A KEGG organism pathway
Organism: Paraburkholderia phymatum (Prokaryotes > Bacteria > Betaproteobacteria > Paraburkholderia)
Derived from the reference map by orthology, which does not show that the pathway is active here.

[Genes]
  Bphy_6445: Ornithine decarboxylase [K01581; EC 4.1.1.17]
  Bphy_2743: ubiquinol-cytochrome c reductase, iron-sulfur subunit [K00411; EC 7.1.1.8]

The pathway described above: Efferocytosis - Paraburkholderia phymatum
KEGG pathway bph04148
Class: Cellular Processes > Transport and catabolism
